Solute transport > primary active transport > P-type ATPase superfamily > P4 family > phospholipid flippase complex > regulatory component ALIS
Gossypium hirsutum, MapMan bin assignment (PLAZA 5.0)

Identifier: 24.1.2.4.1.2
Parent bin: Solute transport > primary active transport > P-type ATPase superfamily > P4 family > phospholipid flippase complex

Genes assigned to this bin (11):
- Gohir.D10G043950
- Gohir.A10G043100
- Gohir.D10G044100
- Gohir.A05G287500
- Gohir.A10G042950
- Gohir.A06G182800
- Gohir.D05G288700
- Gohir.A06G196400
- Gohir.D08G197233
- Gohir.D06G203900
- Gohir.D06G189600
